Regulon: Solyc04g078770.2 targets
Species: Solanum lycopersicum
Database: PlantRegMap
Method: promoter motif matches that lie in conserved elements or pass the FunTFBS conservation filter

Targets with a functional binding site (FunTFBS) (54):
CKX3, ERF-J1, GAPC2, Hsc70.2, hsc70.3, HSP17.4, HSP90, Hsp90-1, SODCC.1, Solyc01g079590.2, Solyc01g080030.1, Solyc01g088610.2, Solyc01g088620.2, Solyc01g097190.2, Solyc01g103450.2, Solyc02g063360.2, Solyc02g066800.1, Solyc02g068960.1, Solyc02g076830.1, Solyc02g080390.2, Solyc02g090510.2, Solyc03g026020.2, Solyc03g098320.2, Solyc03g111100.1, Solyc03g113250.2,
Solyc04g056460.1, Solyc04g063380.2, Solyc04g078600.2, Solyc05g008480.2, Solyc05g010210.1, Solyc05g015390.2, Solyc05g053470.2, Solyc05g055010.2, Solyc05g056390.2, Solyc06g071750.2, Solyc07g009580.1, Solyc07g027000.1, Solyc07g053620.2, Solyc08g062450.1, Solyc08g078700.2, Solyc08g079700.1, Solyc08g080540.2, Solyc09g015000.2, Solyc09g059950.2, Solyc09g097960.2, Solyc10g081750.1, Solyc11g012230.1, Solyc11g066650.1, Solyc11g066830.1, Solyc11g069790.1,
Solyc11g071830.1, Solyc12g044800.1, Solyc12g044860.1, Solyc12g094420.1

Targets with a motif in a conserved element (195):
CAB1B, Cpn21, EXPA6, FKBP62a, GH3-1, GH3-12, Hsc70.1, HSC80, HSP70, MAPKKKe, SGT1-1, Solyc00g005460.1, Solyc00g266110.1, Solyc00g322630.1, Solyc01g005700.2, Solyc01g007770.2, Solyc01g011520.1, Solyc01g011530.1, Solyc01g013810.1, Solyc01g013940.1, Solyc01g028810.2, Solyc01g049890.2, Solyc01g057540.1, Solyc01g058490.1, Solyc01g067200.1,
Solyc01g067230.2, Solyc01g067830.2, Solyc01g090590.2, Solyc01g091260.2, Solyc01g097450.2, Solyc01g097460.2, Solyc01g098050.1, Solyc01g098920.2, Solyc01g098980.2, Solyc01g100230.2, Solyc01g103360.2, Solyc01g106210.2, Solyc01g106270.1, Solyc01g107460.2, Solyc01g108420.2, Solyc01g109420.2, Solyc02g061790.2, Solyc02g062370.2, Solyc02g065650.1, Solyc02g070710.1, Solyc02g079100.2, Solyc02g081560.1, Solyc02g086460.2, Solyc02g086940.2, Solyc02g090130.2,
Solyc02g094740.1, Solyc03g007430.2, Solyc03g007880.1, Solyc03g007980.1, Solyc03g053000.2, Solyc03g063720.2, Solyc03g064040.1, Solyc03g078060.2, Solyc03g083390.2, Solyc03g096180.2, Solyc03g110970.2, Solyc03g115510.1, Solyc03g118750.2, Solyc03g119070.2, Solyc03g120080.2, Solyc03g120850.2, Solyc03g123560.2, Solyc04g008780.2, Solyc04g015520.2, Solyc04g039800.1, Solyc04g053080.2, Solyc04g056410.2, Solyc04g064940.2, Solyc04g073950.1, Solyc04g074730.1,
Solyc05g005220.1, Solyc05g006170.2, Solyc05g010670.2, Solyc05g018390.2, Solyc05g043430.2, Solyc05g052950.2, Solyc05g053770.2, Solyc05g054960.2, Solyc05g055460.1, Solyc06g008080.1, Solyc06g011480.1, Solyc06g036000.2, Solyc06g048710.1, Solyc06g051090.1, Solyc06g053580.2, Solyc06g062990.1, Solyc06g071150.2, Solyc06g072060.1, Solyc06g074820.2, Solyc06g082990.2, Solyc06g083010.1, Solyc07g006060.2, Solyc07g006180.2, Solyc07g007110.2, Solyc07g007330.1,
Solyc07g017800.2, Solyc07g021260.1, Solyc07g021550.2, Solyc07g025490.1, Solyc07g032110.2, Solyc07g054300.2, Solyc07g055400.1, Solyc07g063170.1, Solyc07g066290.2, Solyc08g008120.2, Solyc08g028860.1, Solyc08g067980.1, Solyc08g078790.1, Solyc08g079260.2, Solyc08g080270.2, Solyc08g080520.2, Solyc08g082120.2, Solyc08g082240.1, Solyc08g083030.2, Solyc09g005120.2, Solyc09g008040.2, Solyc09g008970.1, Solyc09g010630.2, Solyc09g011160.2, Solyc09g014430.1,
Solyc09g014780.2, Solyc09g048980.2, Solyc09g057920.2, Solyc09g059880.1, Solyc09g064390.2, Solyc09g065660.2, Solyc09g066060.1, Solyc09g074350.1, Solyc09g074380.2, Solyc09g082150.1, Solyc09g090440.1, Solyc09g091180.2, Solyc09g091530.1, Solyc10g005610.1, Solyc10g006460.2, Solyc10g011650.2, Solyc10g017940.1, Solyc10g018990.1, Solyc10g047410.1, Solyc10g047420.1, Solyc10g047430.1, Solyc10g050600.1, Solyc10g054040.1, Solyc10g061880.1, Solyc10g081080.1,
Solyc10g084880.2, Solyc11g007950.1, Solyc11g008270.1, Solyc11g008870.1, Solyc11g010480.1, Solyc11g011500.1, Solyc11g012460.1, Solyc11g013820.1, Solyc11g017130.1, Solyc11g018810.1, Solyc11g020610.1, Solyc11g031960.1, Solyc11g042850.1, Solyc11g045050.1, Solyc11g056310.1, Solyc11g066060.1, Solyc11g066640.1, Solyc11g066660.1, Solyc11g071350.1, Solyc11g072430.1, Solyc12g005760.1, Solyc12g009590.1, Solyc12g010520.1, Solyc12g010940.1, Solyc12g015820.1,
Solyc12g015830.1, Solyc12g019860.1, Solyc12g033020.1, Solyc12g033030.1, Solyc12g033090.1, Solyc12g035420.1, Solyc12g035800.1, Solyc12g038020.1, Solyc12g038700.1, Solyc12g038950.1, Solyc12g040580.1, Solyc12g042430.1, Solyc12g057160.1, Solyc12g088370.1, Solyc12g098960.1, Solyc12g099250.1, Solyc12g099290.1, Solyc12g099610.1, Solyc12g099920.1, VPE5
